L-methionine biosynthesis via salvage pathway in Malurus cyaneus samueli

Class: Amino-acid biosynthesis. Proteins placed by automatic annotation (unreviewed entries).

Sub-pathway: S-methyl-5-thio-alpha-D-ribose 1-phosphate from S-methyl-5'-thioadenosine (phosphorylase route)
Step 1 of 1: S-methyl-5'-thioadenosine phosphorylase (EC 2.4.2.28). Genes: MTAP (A0A8C5TC52)
  S-methyl-5'-thioadenosine + phosphate = 5-(methylsulfanyl)-alpha-D-ribose 1-phosphate + adenine [RHEA:11852]

Sub-pathway: L-methionine from S-methyl-5-thio-alpha-D-ribose 1-phosphate
Step 2 of 6: methylthioribulose 1-phosphate dehydratase (EC 4.2.1.109). Genes: APIP (A0A8C5TFH2)
  5-(methylsulfanyl)-D-ribulose 1-phosphate = 5-methylsulfanyl-2,3-dioxopentyl phosphate + H2O [RHEA:15549]
Step 5 of 6: acireductone dioxygenase (Fe(2+)-requiring) (EC 1.13.11.54); acireductone dioxygenase (Ni(2+)-requiring) (EC 1.13.11.53). Genes: ADI1 (A0A8C5U3S7)
  1,2-dihydroxy-5-(methylsulfanyl)pent-1-en-3-one + O2 = 4-methylsulfanyl-2-oxobutanoate + formate + 2 H(+) [RHEA:24504]
  1,2-dihydroxy-5-(methylsulfanyl)pent-1-en-3-one + O2 = 3-(methylsulfanyl)propanoate + CO + formate + 2 H(+) [RHEA:14161]
